Pathway: Ascorbate and aldarate metabolism - Chlorobium phaeovibrioides
KEGG pathway pvi00053
Organism: Chlorobium phaeovibrioides (Prokaryotes > Bacteria > Chlorobiota > Chlorobium)
Derived from the reference map by orthology, which does not show that the pathway is active here.
Class: Metabolism > Carbohydrate metabolism

## UDP-GlcA/GalA biosynthesis, UDP-Glc => UDP-GlcA => UDP-GalA (module M00999, complete in this genome)
Step 1: UDP-glucose => UDP-glucuronate. UDP-glucose + H2O + 2 NAD+ <=> UDP-glucuronate + 2 NADH + 2 H+ (R00286, EC 1.1.1.22). Catalysed by UDPglucose 6-dehydrogenase: Cvib_0945.
Step 2: UDP-glucuronate <=> UDP-D-galacturonate (R01385, EC 5.1.3.6). Catalysed by UDP-glucuronate 4-epimerase: Cvib_1219.

## Modules complete in this genome
UDP-GlcA/GalA biosynthesis, UDP-Glc => UDP-GlcA => UDP-GalA (M00999)
